L-lysine degradation via saccharopine pathway in Sphingobacterium corticibacter

Class: Amino-acid degradation. Proteins placed by automatic annotation (unreviewed entries).

Sub-pathway: glutaryl-CoA from L-lysine
Step 6 of 6: dihydrolipoyllysine-residue succinyltransferase (EC 2.3.1.61). Genes: DC487_02870 (A0A2T8HMA8)
  N(6)-[(R)-dihydrolipoyl]-L-lysyl-[protein] + succinyl-CoA = N(6)-[(R)-S(8)-succinyldihydrolipoyl]-L-lysyl-[protein] + CoA [RHEA:15213]
